Alternate Carbon Metabolism in Myxococcus xanthus DK 1622
Subsystem of EMBL GEMs Myxococcus xanthus DK 1622, a genome-scale metabolic model of Myxococcus xanthus DK 1622. It holds 81 reactions and 79 genes.
The model file names no subsystems; reactions are grouped by the subsystem or pathway that their identifiers have in BiGG, VMH, KEGG or MetaCyc, so a group may be only a fragment of its pathway.

1. 2hh24dd hydratase
   H2O + 2-Hydroxyhepta-2-4-dienedioate → 2,4-Dihydroxyhept-2-enedioate  (cytosol)
   Genes: MXAN_RS14700 [WP_011553090_1]

2. 2,4-dihydroxyhept-2-ene-1,7-dioic acid aldolase, EC 4.1.2.52
   2,4-Dihydroxyhept-2-enedioate → Pyruvate + Succinic semialdehyde  (cytosol)

3. 3-hydroxycinnamate hydroxylase, EC 1.14.13.127
   3-hydroxycinnamic acid + H+ + NADH + O2 → 2,3-dihydroxicinnamic acid + H2O + NAD+  (cytosol)
   Genes: mhpA [WP_011551705_1]

4. 2,3-dihydroxycinnamate 1,2-dioxygenase, EC 1.13.11.16
   2,3-dihydroxicinnamic acid + O2 → H+ + 2-hydroxy-6-ketononatrienedioate  (cytosol)

5. 2-hydroxy-6-ketononotrienedioate hydrolase, EC 3.7.1.14
   H2O + 2-hydroxy-6-ketononatrienedioate → Fumarate + H+ + 2-Oxopent-4-enoate  (cytosol)
   Genes: MXAN_RS01080 [WP_011550366_1] or MXAN_RS35940 [WP_011557343_1]

6. 2-oxopent-4-enoate hydratase, EC 4.2.1.80
   H2O + 2-Oxopent-4-enoate → 4-Hydroxy-2-oxopentanoate  (cytosol)
   Genes: MXAN_RS04445 [WP_011551046_1]

7. 3-(3-hydroxy-phenyl)propionate hydroxylase, EC 1.14.13.127
   3-(3-hydroxy-phenyl)propionate + H+ + NADH + O2 → 3-(2,3-Dihydroxyphenyl)propanoate + H2O + NAD+  (cytosol)
   Genes: mhpA [WP_011551705_1]

8. 2,3-dihydroxypheylpropionate 1,2-dioxygenase, EC 1.13.11.16
   3-(2,3-Dihydroxyphenyl)propanoate + O2 → H+ + 2-Hydroxy-6-oxonona-2,4-diene-1,9-dioate  (cytosol)

9. 2-hydroxy-6-ketonona-2,4-dienedioic acid hydrolase, EC 3.7.1.14
   H2O + 2-Hydroxy-6-oxonona-2,4-diene-1,9-dioate → H+ + 2-Oxopent-4-enoate + Succinate  (cytosol)
   Genes: MXAN_RS01080 [WP_011550366_1] or MXAN_RS35940 [WP_011557343_1]

10. Propanoyl-CoA: succinate CoA-transferase, EC 2.8.3.1
   Propanoyl-CoA + Succinate → Propionate (n-C3:0) + Succinyl-CoA  (cytosol)
   Genes: MXAN_RS11040 [WP_011552361_1]

11. Acetate-CoA ligase (ADP-forming), EC 6.2.1.13
   ATP + CoA + Propionate (n-C3:0) → ADP + Phosphate + Propanoyl-CoA  (cytosol)
   Genes: acs [WP_011555807_1]

12. Methylmalonyl-CoA mutase
   Succinyl-CoA → (S)-Methylmalonyl-CoA  (cytosol)
   Genes: MXAN_RS10925 [WP_011552337_1]

13. Methylmalonyl-CoA epimerase, EC 5.1.99.1
   (R)-Methylmalonyl-CoA ⇌ (S)-Methylmalonyl-CoA  (cytosol)
   Genes: MXAN_RS14355 [WP_026114204_1]

14. Methylmalonyl-CoA mutase, EC 5.4.99.2
   Succinyl-CoA → (R)-Methylmalonyl-CoA  (cytosol)
   Genes: MXAN_RS10925 [WP_011552337_1] or MXAN_RS18850 [WP_011553890_1] or (scpA [WP_011552339_1] and MXAN_RS10940 [WP_011552340_1])

15. Arabinose-5-phosphate isomerase, EC 5.3.1.13
   D-Ribulose 5-phosphate ⇌ D-Arabinose 5-phosphate  (cytosol)
   Genes: MXAN_RS28720 [WP_011555874_1]

16. N-acetylmuramate 6-phosphate hydrolase, EC 4.2.1.126
   N-acetylmuramate 6-phosphate + H2O → N-Acetyl-D-glucosamine 6-phosphate + D-Lactate  (cytosol)

17. N-acetylmannosamine 6-phosphate epimerase, EC 5.1.3.9
   N-Acetyl-D-mannosamine 6-phosphate ⇌ N-Acetyl-D-glucosamine 6-phosphate  (cytosol)

18. N-Acetylneuraminate lyase, EC 4.1.3.3
   N-Acetylneuraminate → N-Acetyl-D-mannosamine + Pyruvate  (cytosol)

19. N-acetyl-D-mannosamine kinase, EC 2.7.1.60
   N-Acetyl-D-mannosamine + ATP → N-Acetyl-D-mannosamine 6-phosphate + ADP + H+  (cytosol)
   Genes: hprK [WP_011556495_1]

20. Alcohol dehydrogenase (methanol), EC 1.1.1.244
   Methanol + NAD+ ⇌ Formaldehyde + H+ + NADH  (cytosol)
   Genes: MXAN_RS13955 [WP_020478803_1]

21. Alcohol dehydrogenase (glycerol), EC 1.1.1.72
   D-Glyceraldehyde + H+ + NADH ⇌ Glycerol + NAD+  (cytosol)
   Genes: MXAN_RS27280 [WP_011555583_1] or MXAN_RS34345 [WP_011557013_1]

22. Glycerol kinase, EC 2.7.1.30
   ATP + Glycerol → ADP + Glycerol 3-phosphate + H+  (cytosol)
   Genes: glpK [WP_011556696_1]

23. Glycerol-3-phosphate dehydrogenase (NADP), EC 1.1.1.94
   Glycerol 3-phosphate + NADP+ ⇌ Dihydroxyacetone phosphate + H+ + NADPH  (cytosol)
   Genes: MXAN_RS06555 [WP_011551471_1]

24. Alcohol dehydrogenase (butanol), EC 1.1.1, 1.1.1.-
   NAD+ + Butanol ⇌ Butanal + H+ + NADH  (cytosol)
   Genes: MXAN_RS27280 [WP_011555583_1] or MXAN_RS13955 [WP_020478803_1]

25. Aldehyde dehydrogenase (butanal, NAD)
   Butanal + H2O + NAD+ → Butyrate (n-C4:0) + 2 H+ + NADH  (cytosol)
   Genes: MXAN_RS03040 [WP_011550757_1]

26. Aldehyde dehydrogenase (phenylacetaldehyde, NAD), EC 1.2.1.5
   H2O + NAD+ + Phenylacetaldehyde ⇌ 2 H+ + NADH + Phenylacetic acid  (cytosol)
   Genes: MXAN_RS11245 [WP_011552401_1]

27. Phenylacetate-CoA ligase, EC 6.2.1.30
   ATP + CoA + Phenylacetic acid → AMP + Phenylacetyl-CoA + Diphosphate  (cytosol)
   Genes: MXAN_RS01495 [WP_011550449_1]

28. Ring 1,2-phenylacetyl-CoA epoxidase (NADPH)
   H+ + NADPH + O2 + Phenylacetyl-CoA → H2O + NADP+ + Ring 1,2-epoxyphenylacetyl-CoA  (cytosol)

29. Ring 1,2-epoxyphenylacetyl-CoA isomerase (oxepin-CoA forming)
   Ring 1,2-epoxyphenylacetyl-CoA ⇌ 2-oxepin-2(3H)-ylideneacetyl-CoA  (cytosol)
   Genes: MXAN_RS34655 [WP_011557076_1]

30. Oxepin-CoA hydrolase/ 3-oxo-5,6-dehydrosuberyl-CoA semialdehyde dehydrogenase (NADP+)
   2-oxepin-2(3H)-ylideneacetyl-CoA + 2 H2O + NADP+ → 3-oxo-5,6-dehydrosuberyl-CoA + 2 H+ + NADPH  (cytosol)
   Genes: MXAN_RS09890 [WP_011552124_1]

31. 3-oxo-5,6-dehydrosuberyl-CoA thiolase, EC 2.3.1.223
   3-oxo-5,6-dehydrosuberyl-CoA + CoA → 2,3-dehydroadipyl-CoA + Acetyl-CoA  (cytosol)

32. 2,3-dehydroadipyl-CoA hydratase, EC 4.2.1.17
   2,3-dehydroadipyl-CoA + H2O ⇌ (3S)-3-Hydroxyadipyl-CoA  (cytosol)
   Genes: MXAN_RS13140 [WP_011552779_1] or fadJ [WP_011555336_1] or MXAN_RS26890 [WP_011555503_1]

33. 3-hydroxyadipyl-CoA dehydrogenase (NAD+), EC 1.1.1.35
   (3S)-3-Hydroxyadipyl-CoA + NAD+ ⇌ H+ + NADH + 3-Oxoadipyl-CoA  (cytosol)

34. Aldehyde dehydrogenase (propanal, NADP)
   H2O + NADP+ + Propanal → 2 H+ + NADPH + Propionate (n-C3:0)  (cytosol)
   Genes: adh [WP_011555016_1]

35. L-fucose isomerase, EC 5.3.1.3
   D Arabinose ⇌ D-Ribulose  (cytosol)
   Genes: WP_020478095.1

36. Arginine deiminase, EC 3.5.3.6
   L-Arginine + H2O → L-Citrulline + Ammonium  (cytosol)
   Genes: MXAN_RS02050 [WP_011550555_1] or MXAN_RS21370 [WP_011554402_1]

37. 3,5-cyclic-nucleotide phosphodiesterase
   H2O + Cyclic diguanosine monophosphate → H+ + 5-Phosphoguanylyl(3->5)guanosine  (cytosol)
   Genes: WP_011551052.1 or MXAN_RS09950 [WP_011552134_1] or MXAN_RS10005 [WP_011552145_1] or WP_011552600.1 or MXAN_RS16245 [WP_011553386_1] or MXAN_RS20550 [WP_011554235_1] or MXAN_RS26035 [WP_011555330_1]

38. D(-)-tartrate dehydratase, EC 4.2.1.81
   D-tartrate → H2O + Oxaloacetate  (cytosol)
   Genes: WP_011553211.1 or queD [WP_011556793_1]

39. Glucosamine-6-phosphate deaminase, EC 3.5.99.6
   D-Glucosamine 6-phosphate + H2O → D-Fructose 6-phosphate + Ammonium  (cytosol)
   Genes: MXAN_RS30860 [WP_011556303_1]

40. Mannose-6-phosphate isomerase, EC 5.3.1.8
   D-Mannose 6-phosphate ⇌ D-Fructose 6-phosphate  (cytosol)
   Genes: MXAN_RS05010 [WP_011551163_1] or MXAN_RS16975 [WP_011553533_1]

41. Gluconokinase, EC 2.7.1.12
   ATP + D-Gluconate → 6-Phospho-D-gluconate + ADP + H+  (cytosol)
   Genes: MXAN_RS02990 [WP_011550747_1] or MXAN_RS13945 [WP_011552940_1]

42. Hexokinase (D-mannose:ATP), EC 2.7.1.7
   ATP + D-Mannose → ADP + H+ + D-Mannose 6-phosphate  (cytosol)
   Genes: MXAN_RS04995 [WP_011551160_1]

43. Phosphomannomutase, EC 5.4.2.8
   D-Mannose 1-phosphate ⇌ D-Mannose 6-phosphate  (cytosol)
   Genes: MXAN_RS09905 [WP_011552127_1] or MXAN_RS27715 [WP_011555669_1] or MXAN_RS31490 [WP_011556430_1]

44. Hexokinase (D-fructose:ATP), EC 2.7.1.4
   ATP + D-Fructose → ADP + D-Fructose 6-phosphate + H+  (cytosol)
   Genes: MXAN_RS04995 [WP_011551160_1] or MXAN_RS14965 [WP_011553137_1]

45. Hydroxypyruvate isomerase, EC 5.3.1.22
   Hydroxypyruvate ⇌ 2-Hydroxy-3-oxopropanoate  (cytosol)

46. Tartronate semialdehyde reductase, EC 1.1.1.60
   2-Hydroxy-3-oxopropanoate + H+ + NADH ⇌ (R)-Glycerate + NAD+  (cytosol)
   Genes: WP_011552232.1

47. Hydroxypyruvate reductase (NADH), EC 1.1.1.81
   H+ + Hydroxypyruvate + NADH → (R)-Glycerate + NAD+  (cytosol)
   Genes: WP_011557084.1

48. Ketoinositol reductase
   Myo-Inositol + NADP+ ⇌ H+ + NADPH + 2-Inosose  (cytosol)
   Genes: WP_011553493.1

49. Lactaldehyde dehydrogenase, EC 1.2.1.22
   H2O + L-Lactaldehyde + NAD+ → 2 H+ + L-Lactate + NADH  (cytosol)
   Genes: MXAN_RS03040 [WP_011550757_1] or adh [WP_011555016_1] or MXAN_RS34345 [WP_011557013_1]

50. Lacaldehyde reductase (S-propane-1,2-diol forming), EC 1.1.1.77
   H+ + L-Lactaldehyde + NADH ⇌ (S)-Propane-1,2-diol + NAD+  (cytosol)
   Genes: MXAN_RS33815 [WP_011556906_1]

51. Malate decarboxylating oxidoreductase (decarboxylating), EC 1.1.1.83
   D-Malate + NAD+ → CO2 + NADH + Pyruvate  (cytosol)
   Genes: MXAN_RS06195 [WP_011551400_1]

52. 2-methylcitrate dehydratase, EC 4.2.1.79
   2-Methylcitrate → Cis-2-Methylaconitate + H2O  (cytosol)

53. 2-methylisocitrate dehydratase, EC 4.2.1.99
   Cis-2-Methylaconitate + H2O ⇌ Methylisocitrate  (cytosol)
   Genes: acnA [WP_011551480_1]

54. Maltodextrin glucosidase (maltoheptaose), EC 3.2.1.20
   H2O + Maltoheptaose → D-Glucose + Maltohexaose  (cytosol)
   Genes: WP_011553712.1 or WP_011555339.1

55. Maltodextrin glucosidase (maltohexaose), EC 3.2.1.20
   H2O + Maltohexaose → D-Glucose + Maltopentaose  (cytosol)
   Genes: WP_011553712.1 or WP_011555339.1

56. Maltodextrin glucosidase (maltopentaose), EC 3.2.1.74
   H2O + Maltopentaose → D-Glucose + Maltotetraose  (cytosol)
   Genes: WP_011553712.1 or WP_011555339.1

57. Maltodextrin glucosidase (maltotetraose)
   H2O + Maltotetraose → D-Glucose + Maltotriose  (cytosol)
   Genes: WP_011553712.1 or WP_011555339.1

58. Maltodextrin glucosidase (maltotriose), EC 3.2.1.20
   H2O + Maltotriose → D-Glucose + Maltose  (cytosol)
   Genes: WP_011553712.1 or WP_011555339.1

59. Maltose trehalose isomerase, EC 5.4.99.16
   Trehalose ⇌ Maltose  (cytosol)
   Genes: treS [WP_011553702_1]

60. Maltooligosyltrehalose synthase (maltotetraose)
   Maltotetraose → Maltosyltrehalose  (cytosol)
   Genes: treY [WP_020477736_1]

61. Maltooligosyltrehalose trehalohydrolase (maltosyltrehalose)
   H2O + Maltosyltrehalose → Maltose + Trehalose  (cytosol)
   Genes: treZ [WP_011550673_1]

62. Maltooligosyltrehalose synthase (maltopentaose)
   Maltopentaose → Maltotriosyltrehalose  (cytosol)
   Genes: treY [WP_020477736_1]

63. Maltooligosyltrehalose trehalohydrolase (maltotriosyltrehalose)
   H2O + Maltotriosyltrehalose → Maltotriose + Trehalose  (cytosol)
   Genes: treZ [WP_011550673_1]

64. Maltooligosyltrehalose synthase (maltohexaose)
   Maltohexaose → Maltotetraosyltrehalose  (cytosol)
   Genes: treY [WP_020477736_1]

65. Maltooligosyltrehalose trehalohydrolase (maltotetraosyltrehalose)
   H2O + Maltotetraosyltrehalose → Maltotetraose + Trehalose  (cytosol)
   Genes: treZ [WP_011550673_1]

66. Maltooligosyltrehalose synthase (maltoheptaose)
   Maltoheptaose → Maltopentaosyltrehalose  (cytosol)
   Genes: treY [WP_020477736_1]

67. Maltooligosyltrehalose trehalohydrolase (maltopentaosyltrehalose)
   H2O + Maltopentaosyltrehalose → Maltopentaose + Trehalose  (cytosol)
   Genes: treZ [WP_011550673_1]

68. Phosphoglycolate phosphatase, EC 3.1.3.18
   2-Phosphoglycolate + H2O → Glycolate + Phosphate  (cytosol)
   Genes: MXAN_RS29650 [WP_011556061_1] or MXAN_RS33225 [WP_011556784_1]

69. Phosphoglucomutase, EC 5.4.2.5
   D-Glucose 1-phosphate ⇌ D-Glucose 6-phosphate  (cytosol)
   Genes: gpmI [WP_011551355_1] or MXAN_RS13065 [WP_011552765_1] or pgm [WP_011554870_1] or MXAN_RS32550 [WP_011556647_1]

70. Alpha,alpha-trehalose-phosphate synthase (UDP-forming), EC 2.4.1.15
   D-Glucose 6-phosphate + UDPglucose → H+ + Alpha,alpha'-Trehalose 6-phosphate + UDP  (cytosol)
   Genes: MXAN_RS05745 [WP_011551311_1]

71. Trehalose-6-phosphate hydrolase, EC 3.2.1.93
   H2O + Alpha,alpha'-Trehalose 6-phosphate → D-Glucose 6-phosphate + D-Glucose  (cytosol)
   Genes: MXAN_RS17875 [WP_011553703_1]

72. Phosphopentomutase 2 (deoxyribose), EC 5.4.2.7
   2-Deoxy-D-ribose 1-phosphate ⇌ 2-Deoxy-D-ribose 5-phosphate  (cytosol)

73. Deoxyribose-phosphate aldolase, EC 4.1.2.4
   2-Deoxy-D-ribose 5-phosphate → Acetaldehyde + Glyceraldehyde 3-phosphate  (cytosol)
   Genes: deoC [WP_020478387_1]

74. Aldehyde dehydrogenase (acetaldehyde, NAD), EC 1.2.1.5
   Acetaldehyde + H2O + NAD+ → Acetate + 2 H+ + NADH  (cytosol)
   Genes: MXAN_RS03040 [WP_011550757_1] or MXAN_RS11245 [WP_011552401_1] or MXAN_RS13760 [WP_011552902_1] or adh [WP_011555016_1] or MXAN_RS30080 [WP_011556148_1] or MXAN_RS33815 [WP_011556906_1]

75. Aldehyde dehydrogenase (acetaldehyde, NADP), EC 1.2.1.5
   Acetaldehyde + H2O + NADP+ → Acetate + 2 H+ + NADPH  (cytosol)
   Genes: adh [WP_011555016_1]

76. Ribokinase, EC 2.7.1.15
   ATP + D-Ribose → ADP + H+ + Alpha-D-Ribose 5-phosphate  (cytosol)
   Genes: MXAN_RS03705 [WP_011550894_1]

77. UDPglucose 4-epimerase, EC 5.1.3.2
   UDPglucose ⇌ UDPgalactose  (cytosol)
   Genes: MXAN_RS07955 [WP_011551749_1] or MXAN_RS07960 [WP_011551750_1] or MXAN_RS16995 [WP_011553537_1] or MXAN_RS18175 [WP_011553759_1] or MXAN_RS19580 [WP_011554036_1]

78. UDPglucose pyrophosphohydrolase, EC 3.6.1.9
   H2O + UDPglucose → D-Glucose 1-phosphate + 2 H+ + UMP  (periplasm)
   Genes: MXAN_RS20925 [WP_011554316_1]

79. 4-methyl-2-oxopentaoate dehydrogenase (ferredoxin)
   4-Methyl-2-oxopentanoate + CoA + Ferredoxin (oxidized form 4:2) ⇌ CO2 + H+ + Isovaleryl-CoA + Ferredoxin (reduced form 4:2)  (cytosol)

80. Xylose isomerase, EC 5.3.1.5
   D-Xylose ⇌ D-Xylulose  (cytosol)

81. Xylulokinase, EC 2.7.1.17
   ATP + D-Xylulose → ADP + H+ + D-Xylulose 5-phosphate  (cytosol)
   Genes: MXAN_RS13945 [WP_011552940_1]